# Non-homologous end-joining - Martelella mediterranea
KEGG pathway mmed03450
Organism: Martelella mediterranea (Prokaryotes > Bacteria > Alphaproteobacteria > Martelella)
Derived from the reference map by orthology, which does not show that the pathway is active here.
Class: Genetic Information Processing > Replication and repair

Nonhomologous end joining (NHEJ) eliminates DNA double-strand breaks (DSBs) by direct ligation. NHEJ involves binding of the KU heterodimer to double-stranded DNA ends, recruitment of DNA-PKcs (MRX complex in yeast), processing of ends, and recruitment of the DNA ligase IV (LIG4)-XRCC4 complex, which brings about ligation. A recent study shows that bacteria accomplish NHEJ using just two proteins (Ku and DNA ligase), whereas eukaryotes require many factors. NHEJ repairs DSBs at all stages of the cell cycle, bringing about the ligation of two DNA DSBs without the need for sequence homology, and so is error-prone.

Genes
- ykoV (Mame_02199): putative DNA repair protein YkoV [K10979]
- Mame_02200: ATP-dependent DNA ligase [K01971; EC 6.5.1.1]
